Glycogen biosynthesis in Oryzihumus leptocrescens

Class: Glycan biosynthesis. Proteins placed by automatic annotation (unreviewed entries).

Member: glucose-1-phosphate adenylyltransferase (EC 2.7.7.27). Genes: glgC (FB474_1985, A0A542ZK98)
  alpha-D-glucose 1-phosphate + ATP + H(+) = ADP-alpha-D-glucose + diphosphate [RHEA:12120]
Member: maltokinase (EC 2.7.1.175). Genes: FB474_2676 (A0A542ZLR4)
  D-maltose + ATP = alpha-maltose 1-phosphate + ADP + H(+) [RHEA:31915]
Other members. Genes: glgB (FB474_2677, A0A542ZLX0)
